ascorbate glutathione cycle

Organism: Sorghum bicolor
Source: SorghumBicolorCyc table of 20230103 (computationally predicted pathway/genome database)

Identifier: PWY-2261
Synonyms: hydrogen peroxide detoxification
Pathway class: Reactive Oxygen Species Degradation
Evidence in the reference record: computational

Summary (from the reference record of this pathway):
Many metabolic processes, including respiration, photosynthetic electron transport and oxidation of glycolate in photorespiration, generate active oxygen species such as singleton oxygen and hydrogen peroxide. The toxic singleton oxygen and hydrogen peroxide can damage membrane lipids and certain enzymes and thus interrupt the cell function. The ascorbate-glutathione cycle scavenges hydrogen peroxide. In this cycle, ascorbate and glutathione are not consumed. They transfer reducing power from NADPH and reduce hydrogen peroxide to H2O. Hydrogen peroxide is reduced to H2O by ascorbate peroxidase using ascorbate, which generates monodehydroascorbate. Monodehydroascorbate is a radical. It can be reduced to ascorbate by monodehydroascorbate reductase. If not reduced rapidly, monodehydroascorbate is disproportionated into ascorbate and dehydroascorbate. Dehydroascorbate is reduced to ascorbate by dehydroascorbate reductase using reduced glutathione as the reducing agent. Oxidized glutathione is in-turn reduced by glutathione reductase using NADPH. The ascorbate-glutathione cycle presents in at least four different subcellular locations including the cytosol, chloroplast, mitochondrion and peroxisome. Studies of the Arabidopsis enzymes of the pathway show that the same set of enzymes, including ascorbate peroxidase, monodehydroascorbate reductase and glutathione reductase, are dual targeted to chloroplast and mitochondrion[PMID 12954611].

Reactions in order:
1. dehydroascorbate + 2 glutathione => L-ascorbate + glutathione disulfide (EC 1.8.5.1; 1.8.5.1-RXN)
   enzyme: dehydroascorbate reductase, encoded by Sobic.010G095200, Sobic.003G250600, Sobic.009G017800, Sobic.009G017732, Sobic.005G204000, Sobic.005G002900, Sobic.005G203900, Sobic.008G003400, Sobic.008G117300, Sobic.008G117600, Sobic.008G117900
   follows step 4
2. 2 L-ascorbate + hydrogen peroxide + 2 H+ => 2 monodehydroascorbate radical + 2 H2O (EC 1.11.1.11; RXN-3521)
   enzyme: L-ascorbate peroxidase, encoded by Sobic.008G057900, Sobic.004G175500, Sobic.007G205600, Sobic.007G177000, Sobic.001G410200, Sobic.006G204000, Sobic.006G084400, Sobic.006G021100, Sobic.002G431100
   follows step 3
3. H+ + 2 monodehydroascorbate radical + NADPH => 2 L-ascorbate + NADP+ + 2 H+ (EC 1.6.5; RXN-3522)
   no enzyme is linked to this step in the database
4. 2 monodehydroascorbate radical => L-ascorbate + dehydroascorbate + 2 H+ (RXN-3523; spontaneous)
   follows step 2

Genes (20): Sobic.010G095200, Sobic.003G250600, Sobic.009G017800, Sobic.009G017732, Sobic.005G204000, Sobic.005G002900, Sobic.005G203900, Sobic.008G003400, Sobic.008G117300, Sobic.008G117600, Sobic.008G117900, Sobic.008G057900, Sobic.004G175500, Sobic.007G205600, Sobic.007G177000, Sobic.001G410200, Sobic.006G204000, Sobic.006G084400, Sobic.006G021100, Sobic.002G431100
